MapMan bin: Lipid metabolism > galactolipid and sulfolipid biosynthesis > UDP-sulfoquinovose:DAG sulfoquinovosyltransferase
Species: Oropetium thomaeum
Database: MapMan bin assignment (PLAZA 5.0)
Identifier: 5.3.7
Parent bin: Lipid metabolism > galactolipid and sulfolipid biosynthesis

Genes assigned to this bin (3):
- Ot_Chr3_g07092
- Ot_Chr4_gn35121
- Ot_Chr6_gn37298
